Organism: Sinomicrobium oceani. Proteins placed by automatic annotation (unreviewed entries).

Sub-pathway: 2-amino-4-hydroxy-6-hydroxymethyl-7,8-dihydropteridine diphosphate from 7,8-dihydroneopterin triphosphate
Step 3 of 4: dihydroneopterin aldolase (EC 4.1.2.25). Genes: SAMN02927921_02967 (A0A1K1QXV2)
  7,8-dihydroneopterin = 6-hydroxymethyl-7,8-dihydropterin + glycolaldehyde [RHEA:10540]

Sub-pathway: 7,8-dihydrofolate from 2-amino-4-hydroxy-6-hydroxymethyl-7,8-dihydropteridine diphosphate and 4-aminobenzoate
Step 1 of 2: dihydropteroate synthase (EC 2.5.1.15). Genes: SAMN02927921_00772 (A0A1K1MRM2)
  (7,8-dihydropterin-6-yl)methyl diphosphate + 4-aminobenzoate = 7,8-dihydropteroate + diphosphate [RHEA:19949]

Sub-pathway: 5,6,7,8-tetrahydrofolate from 7,8-dihydrofolate
Step 1 of 1: dihydrofolate reductase (EC 1.5.1.3). Genes: SAMN02927921_02995 (A0A1K1R0V9)
  (6S)-5,6,7,8-tetrahydrofolate + NADP(+) = 7,8-dihydrofolate + NADPH + H(+) [RHEA:15009]

Not placed at a step:
Other members. Genes: SAMN02927921_02803 (A0A1K1QSD2)

Pathway: tetrahydrofolate biosynthesis (cofactor biosynthesis) in Sinomicrobium oceani.
